# Lactobacillus acidophilus NCFM_HOWARU_Commercial

Carbohydrate-active enzymes of this genome, by CAZy family (locus or protein name [GenBank protein]).
Taxonomy ID: 1579
Lineage: cellular organisms; Bacteria; Bacillati; Bacillota; Bacilli; Lactobacillales; Lactobacillaceae; Lactobacillus
Glycoside Hydrolases (GH) in 39 proteins; GlycosylTransferases (GT) in 26 proteins; Carbohydrate Esterases (CE) in 1 proteins; Carbohydrate-Binding Modules (CBM) in 5 proteins

GH1 (8): ABG772_07680 [XDJ39399.1]; ABG772_04450 [XDJ40549.1]; ABG772_08340 [XDJ39518.1]; ABG772_06695 [XDJ39216.1]; ABG772_04485 [XDJ40555.1]; ABG772_01080 [XDJ39957.1]; ABG772_03725 [XDJ40417.1]; ABG772_04505 [XDJ40559.1]
GH2 (1): ABG772_07170 [XDJ39304.1]
GH4 (1): ABG772_08260 [XDJ39503.1]
GH8 (1): ABG772_00525 [XDJ39850.1]
GH13 (6): ABG772_02645 (GtfA) [XDJ40218.1]; ABG772_07045 (GtfA) [XDJ39281.1]; ABG772_01275 [XDJ39994.1]; ABG772_03540 [XDJ40382.1]; ABG772_09105 [XDJ39661.1]; ABG772_05105 (TreC) [XDJ40674.1]
GH25 (3): ABG772_03200 [XDJ40316.1]; ABG772_05685 [XDJ39023.1]; ABG772_09325 [XDJ39702.1]
GH31 (3): ABG772_08820 [XDJ39607.1]; ABG772_06690 (YicI) [XDJ39215.1]; ABG772_00700 [XDJ39884.1]
GH32 (2): ABG772_02635 [XDJ40216.1]; ABG772_01980 [XDJ40128.1]
GH36 (1): ABG772_07050 [XDJ39282.1]
GH42 (2): ABG772_07150 [XDJ39300.1]; ABG772_06685 [XDJ39214.1]
GH65 (1): ABG772_09095 [XDJ39659.1]
GH73 (2): ABG772_00845 (AcmB) [XDJ39912.1]; ABG772_02750 [XDJ40234.1]
GH78 (1): ABG772_07200 [XDJ39310.1]
GH140 (1): ABG772_07235 [XDJ39317.1]
GH170 (3): ABG772_06130 [XDJ39109.1]; ABG772_09220 [XDJ39681.1]; ABG772_08325 [XDJ39515.1]
GT2 (7): ABG772_00605 [XDJ39865.1]; ABG772_00830 [XDJ39909.1]; ABG772_08450 [XDJ39538.1]; ABG772_08465 [XDJ39541.1]; ABG772_06330 [XDJ39149.1]; ABG772_00520 [XDJ39849.1]; ABG772_06940 [XDJ39263.1]
GT4 (5): ABG772_02345 [XDJ40167.1]; ABG772_05110 (fragment) [XDJ40695.1]; ABG772_02705 [XDJ40226.1]; ABG772_08455 (fragment) [XDJ39539.1]; ABG772_02350 [XDJ40168.1]
GT5 (1): ABG772_03530 (GlgA) [XDJ40380.1]
GT8 (3): ABG772_00350 [XDJ39819.1]; ABG772_00355 [XDJ39820.1]; ABG772_00345 [XDJ39818.1]
GT26 (1): ABG772_02700 [XDJ40225.1]
GT28 (1): ABG772_04135 (MurG) [XDJ40490.1]
GT32 (1): ABG772_02735 [XDJ40232.1]
GT35 (1): ABG772_03535 [XDJ40381.1]
GT51 (2): ABG772_05780 [XDJ39041.1]; ABG772_07770 [XDJ39416.1]
GT111 (1): ABG772_08470 [XDJ39542.1]
GT119 (2): ABG772_04005 [XDJ40464.1]; ABG772_04255 [XDJ40513.1]
GT131 (1): ABG772_08445 [XDJ39537.1]
CE9 (1): ABG772_00705 (NagA) [XDJ39885.1]
CBM34+GH13 (1): ABG772_09100 [XDJ39660.1]
CBM41+CBM48+GH13 (1): ABG772_08360 (PulA) [XDJ39522.1]
CBM48+GH13 (1): ABG772_03515 (GlgB) [XDJ40377.1]
CBM50 (1): ABG772_04875 [XDJ40629.1]